Path2Models BMID000000140474: Aminobenzoate degradation
Organism: Caldicellulosiruptor hydrothermalis (strain DSM 18901 / VKM B-2411 / 108)
1 reaction and 1 gene.
The model assigns no subsystems; reactions are grouped by the KEGG pathway of their KEGG reaction, so a group may be only a fragment of its pathway. Arrows are two-way because the pipeline did not curate directions.

1. 4-Nitrophenyl phosphate phosphohydrolase (MNXR6332_i), EC 3.1.3.1, 3.1.3.2, 3.1.3.41
   H2O + 4-nitrophenyl phosphate <=> H(+) + 4-nitrophenolate + phosphate  (intracellular)
   Genes: Calhy_2611
   KEGG R03024